One subsystem of EMBL GEMs Labrenzia aggregata RMAR6 6, a genome-scale metabolic model of Labrenzia aggregata RMAR6 6: 16 reactions and 21 genes.
The model file names no subsystems; reactions are grouped by the subsystem or pathway that their identifiers have in BiGG, VMH, KEGG or MetaCyc, so a group may be only a fragment of its pathway.

1. Allantoate amidinohydrolase  reversible, EC 3.5.3.4
   Allantoate + H2O <=> (-)-Ureidoglycolate + Urea  (cytosol)
   Genes: WP_077292674.1

2. Phosphoribosylpyrophosphate synthetase, EC 2.7.6.1
   ATP + Alpha-D-Ribose 5-phosphate <=> AMP + H+ + 5-Phospho-alpha-D-ribose 1-diphosphate  (cytosol)
   Genes: WP_031268253.1

3. ATP phosphoribosyltransferase, EC 2.4.2.17
   ATP + 5-Phospho-alpha-D-ribose 1-diphosphate => Diphosphate + 1-(5-Phosphoribosyl)-ATP  (cytosol)
   Genes: WP_055657728.1

4. Phosphoribosyl-ATP pyrophosphatase, EC 3.6.1.31
   H2O + 1-(5-Phosphoribosyl)-ATP => H+ + Diphosphate + 1-(5-Phosphoribosyl)-AMP  (cytosol)
   Genes: WP_023002418.1

5. Phosphoribosyl-AMP cyclohydrolase, EC 3.5.4.19
   H2O + 1-(5-Phosphoribosyl)-AMP => 1-(5-Phosphoribosyl)-5-[(5-phosphoribosylamino)methylideneamino]imidazole-4-carboxamide  (cytosol)
   Genes: WP_023002418.1 or WP_077292654.1

6. 1-(5-phosphoribosyl)-5-[(5-phosphoribosylamino)methylideneamino)imidazole-4-carboxamide isomerase, EC 5.3.1.16
   1-(5-Phosphoribosyl)-5-[(5-phosphoribosylamino)methylideneamino]imidazole-4-carboxamide <=> 5-[(5-phospho-1-deoxyribulos-1-ylamino)methylideneamino]-1-(5-phosphoribosyl)imidazole-4-carboxamide  (cytosol)
   Genes: WP_077291351.1

7. Imidazole-glycerol-3-phosphate synthase, EC 4.1.3.-
   L-Glutamine + 5-[(5-phospho-1-deoxyribulos-1-ylamino)methylideneamino]-1-(5-phosphoribosyl)imidazole-4-carboxamide => 5-Amino-1-(5-Phospho-D-ribosyl)imidazole-4-carboxamide + D-erythro-1-(Imidazol-4-yl)glycerol 3-phosphate + L-Glutamate + H+  (cytosol)
   Genes: WP_023002422.1 and WP_077291350.1

8. Imidazoleglycerol-phosphate dehydratase, EC 4.2.1.19
   D-erythro-1-(Imidazol-4-yl)glycerol 3-phosphate => H2O + 3-(Imidazol-4-yl)-2-oxopropyl phosphate  (cytosol)
   Genes: WP_023002424.1

9. Histidinol-phosphate transaminase, EC 2.6.1.9
   L-Glutamate + 3-(Imidazol-4-yl)-2-oxopropyl phosphate => 2-Oxoglutarate + L-Histidinol phosphate  (cytosol)
   Genes: WP_077291322.1 or WP_077291421.1 or WP_077292779.1

10. Histidinol-phosphatase, EC 3.1.3.15
   H2O + L-Histidinol phosphate => L-Histidinol + Phosphate  (cytosol)
   Genes: WP_023002424.1 or WP_077291762.1

11. Histidinol dehydrogenase, EC 1.1.1.23
   H2O + L-Histidinol + 2 Nicotinamide adenine dinucleotide => 3 H+ + L-Histidine + 2 Nicotinamide adenine dinucleotide - reduced  (cytosol)
   Genes: WP_023001281.1 or WP_077293138.1 or WP_077293823.1

12. Histidase r, EC 4.3.1.3
   L-Histidine => Ammonium + Urocanate  (cytosol)
   Genes: WP_077291901.1

13. Urocanase, EC 4.2.1.49
   H2O + Urocanate => 4-Imidazolone-5-propanoate  (cytosol)
   Genes: WP_077291900.1

14. Imidazolonepropionase, EC 3.5.2.7
   H2O + 4-Imidazolone-5-propanoate => H+ + N-Formimidoyl-L-glutamate  (cytosol)
   Genes: WP_077291902.1

15. FORGLUIH, EC 3.5.3.13
   2 H+ + H2O + N-Formimidoyl-L-glutamate => Ammonia + N-Formyl-L-glutamate  (cytosol)
   Genes: WP_077291903.1

16. N-Formyl-L-glutamate amidohydrolase, EC 3.5.1.68
   H2O + N-Formyl-L-glutamate => Formate + L-Glutamate + 2 H+  (cytosol)
   Genes: WP_055656223.1

Genes: WP_077292674.1, WP_055657728.1, WP_077291903.1, WP_077291901.1, WP_023001281.1, WP_077293138.1, WP_077293823.1, WP_023002424.1, WP_077291762.1, WP_077291322.1, WP_077291421.1, WP_077292779.1, WP_023002422.1, WP_077291350.1, WP_077291902.1, WP_055656223.1, WP_023002418.1, WP_077292654.1, WP_077291351.1, WP_031268253.1, WP_077291900.1

Subsystem: Histidine metabolism